A KEGG organism pathway
Organism: Enterococcus lactis (Prokaryotes > Bacteria > Bacilli > Enterococcus)
Derived from the reference map by orthology, which does not show that the pathway is active here.

[Reactions]
Digalactosylceramide => Galactosylceramide. Digalactosylceramide + H2O <=> Galactosylceramide + D-Galactose (R04019, EC 3.2.1.22). Catalysed by alpha-galactosidase: I4Q40_05640.
Lactosylceramide => Glucosylceramide. Lactosylceramide + H2O <=> Glucosylceramide + D-Galactose (R03355, EC 3.2.1.23). Catalysed by beta-galactosidase: I4Q40_05645, I4Q40_05650.
alpha-D-Galactosyl-(1->4)-beta-D-galactosyl-(1->4)-beta-D-glucosyl-(1<->1)-ceramide => Lactosylceramide. alpha-D-Galactosyl-(1->4)-beta-D-galactosyl-(1->4)-beta-D-glucosyl-(1<->1)-ceramide + H2O <=> D-Galactose + Lactosylceramide (R03618, EC 3.2.1.22). Catalysed by alpha-galactosidase: I4Q40_05640.

[Compounds on the reference map, across all species]
L-Serine; Palmitoyl-CoA; N-Acylsphingosine; Sphingosine; Ethanolamine phosphate; Sphingomyelin; Sphinganine; Sphinganine 1-phosphate; Glucosylceramide; Lactosylceramide; Psychosine; Galactosylceramide; 3-Dehydrosphinganine; Ceramide 1-phosphate; D-Glucosylsphingosine; Globoside; Lactosylceramide sulfate; Sphingosyl-phosphocholine; GM3; alpha-D-Galactosyl-(1->4)-beta-D-galactosyl-(1->4)-beta-D-glucosyl-(1<->1)-ceramide; N-Acetyl-D-galactosaminyl-(N-acetylneuraminyl)-D-galactosyl-D-glucosylceramide; D-Galactosyl-N-acetyl-D-galactosaminyl-(N-acetylneuraminyl)-D-galactosyl-D-glucosylceramide; Ceramide 2-aminoethylphosphonate; Ceramide phosphoethanolamine; Sphingosine 1-phosphate; Sulfatide; Digalactosylceramide; Digalactosylceramide sulfate; GM4; GA2; GA1; Dihydroceramide; Phytosphingosine; Phytoceramide; Gangliotriaosylceramide-II3 sulfate

This pathway is Sphingolipid metabolism - Enterococcus lactis.
KEGG pathway elac00600
Class: Metabolism > Lipid metabolism

[Related pathways]
Glycine, serine and threonine metabolism
